Organism: Nitrospirillum amazonense. Proteins placed by automatic annotation (unreviewed entries).

Sub-pathway: L-leucine from 3-methyl-2-oxobutanoate
Step 1 of 4: 2-isopropylmalate synthase (EC 2.3.3.13). Genes: leuA (FBZ88_10222, A0A560G9F2), leuA (FBZ90_12226, A0A560GNI8), leuA (FBZ90_11889, A0A560GQG6), leuA (FBZ88_112110, A0A560JF90)
  3-methyl-2-oxobutanoate + acetyl-CoA + H2O = (2S)-2-isopropylmalate + CoA + H(+) [RHEA:21524]
Step 2 of 4: 3-isopropylmalate dehydratase (EC 4.2.1.33). Genes: leuD (FBZ88_13515, A0A560EWP7), leuC (FBZ88_113104, A0A560FQP1), leuC (FBZ88_106313, A0A560G1S7), leuD (FBZ88_106314, A0A560G1X4), leuD (FBZ88_103117, A0A560G788), leuC (FBZ90_107175, A0A560H6M4), leuD (FBZ90_102330, A0A560HG14), leuD (FBZ90_101231, A0A560HHG7), FBZ90_101241 (A0A560HHH7), leuC (FBZ90_101240, A0A560HHJ0)
  (2R,3S)-3-isopropylmalate = (2S)-2-isopropylmalate [RHEA:32287]
Step 3 of 4: 3-isopropylmalate dehydrogenase (EC 1.1.1.85). Genes: leuB (FBZ88_13516, A0A560EWN4), leuB (FBZ90_102331, A0A560HG08)
  (2R,3S)-3-isopropylmalate + NAD(+) = 4-methyl-2-oxopentanoate + CO2 + NADH [RHEA:32271]
Step 4 of 4: branched-chain-amino-acid transaminase (EC 2.6.1.42). Genes: FBZ90_11067 (A0A560GZX9)
  L-leucine + 2-oxoglutarate = 4-methyl-2-oxopentanoate + L-glutamate [RHEA:18321]
  L-valine + 2-oxoglutarate = 3-methyl-2-oxobutanoate + L-glutamate [RHEA:24813]
  L-isoleucine + 2-oxoglutarate = (S)-3-methyl-2-oxopentanoate + L-glutamate [RHEA:24801]
Step 4 of 4: branched-chain-amino-acid transaminase (EC 2.6.1.42). Genes: FBZ88_116125 (A0A560FL18)
  L-isoleucine + 2-oxoglutarate = (S)-3-methyl-2-oxopentanoate + L-glutamate [RHEA:24801]
  L-leucine + 2-oxoglutarate = 4-methyl-2-oxopentanoate + L-glutamate [RHEA:18321]
  L-valine + 2-oxoglutarate = 3-methyl-2-oxobutanoate + L-glutamate [RHEA:24813]
Step 4 of 4: branched-chain-amino-acid transaminase (EC 2.6.1.42). Genes: FBZ88_1147 (A0A560FN88)
  L-valine + 2-oxoglutarate = 3-methyl-2-oxobutanoate + L-glutamate [RHEA:24813]
  L-leucine + 2-oxoglutarate = 4-methyl-2-oxopentanoate + L-glutamate [RHEA:18321]
  L-isoleucine + 2-oxoglutarate = (S)-3-methyl-2-oxopentanoate + L-glutamate [RHEA:24801]

Pathway: L-leucine biosynthesis (amino-acid biosynthesis) in Nitrospirillum amazonense.
